L-arginine degradation via ADI pathway in Pseudonocardia benzenivorans CB1190

Class: Amino-acid degradation. Proteins placed by automatic annotation (unreviewed entries).

Sub-pathway: carbamoyl phosphate from L-arginine
Step 1 of 2: arginine deiminase (EC 3.5.3.6). Genes: arcA (Psed_3550, F4D067)
  L-arginine + H2O = L-citrulline + NH4(+) [RHEA:19597]
